Clusters of the STRING functional association network
Organism: Rossellomorea marisflavi

Cytochrome c-like domain, and Rieske [2Fe-2S] domain: AF331_15905, AF331_07185, AF331_03325, AF331_03320, AF331_03315
ATP synthesis coupled electron transport, and Heme O metabolic process: GCA_900166615_02060, AF331_16015, qoxC, qoxD, ctaB-2
Aminoacyl-tRNA synthetase, class Ia, anticodon-binding: argS-2, proS, ileS-2, leuS, metG-2
Mixed, incl. Peptidase M16, C-terminal, and NmrA-like family: AF331_19835, AF331_10555, AF331_09115, AF331_17425, AF331_06195, AF331_06190
Mixed, incl. Disulphide isomerase, and Thioredoxin: AF331_15155, bshC, AF331_05805, AF331_03640, AF331_03130, AF331_02705
Mostly uncharacterized, incl. YheA/YmcA-like domain superfamily, and POT family: AF331_19655, AF331_19650, AF331_19645, pcrB, AF331_14100, AF331_10045, AF331_09980, AF331_17400, AF331_17410, AF331_07210, AF331_07115, AF331_06025, AF331_03330, AF331_03055, AF331_00500, AF331_00495, AF331_00490, AF331_00485, AF331_00475, AF331_00470, AF331_00200
Mixed, incl. YheA/YmcA-like domain superfamily, and Nucleoside triphosphatase YtkD: pcrB, AF331_14100, AF331_10045, AF331_09980, AF331_17400, AF331_17410, AF331_07210, AF331_07115, AF331_06025, AF331_03330, AF331_03055, AF331_00200
YheA/YmcA-like domain superfamily, and Nucleoside triphosphatase YtkD: AF331_10045, AF331_07210, AF331_07115, AF331_06025, AF331_00200
Mixed, incl. POT family, and Phenylalanly tRNA synthetase, tRNA-binding-domain: AF331_00500, AF331_00495, AF331_00490, AF331_00485, AF331_00475, AF331_00470
Mixed, incl. Cytochrome complex assembly, and Chromosome partition: AF331_15955, AF331_07245, AF331_07240, AF331_07235, smc, AF331_05855, AF331_03030, AF331_03025, ccsB, AF331_03015, AF331_03010, AF331_03005, AF331_03000, AF331_02995, AF331_02990, scpB, scpA, AF331_02975, AF331_00730
Mixed, incl. Cytochrome complex assembly, and Chromosome partition: AF331_15955, smc, AF331_05855, AF331_03030, AF331_03025, ccsB, AF331_03015, AF331_03010, AF331_03005, AF331_03000, AF331_02995, AF331_02990, scpB, scpA
Mixed, incl. Chromosome partition, and Nucleoside recognition: smc, AF331_03005, AF331_03000, AF331_02995, AF331_02990, scpB, scpA
Cytochrome complex assembly, and Two-component regulatory system: AF331_03030, AF331_03025, ccsB, AF331_03015, AF331_03010
Mixed, incl. Coenzyme F420 binding: AF331_07245, AF331_07240, AF331_07235, AF331_02975, AF331_00730
Mixed, incl. Thylakoid membrane, and ABC transporter Uup, C-terminal: AF331_03635, AF331_03630, AF331_03625, AF331_03620, AF331_03615
Mostly uncharacterized, incl. Thioredoxin-like superfamily, and Sulfatase, N-terminal: AF331_19665, AF331_19660, rpoE, AF331_19010, AF331_09875, AF331_11335, AF331_16000, AF331_16255, AF331_17225, AF331_17345, AF331_17760, AF331_08785, AF331_08430, AF331_08425, AF331_08420, AF331_08415, AF331_08410, spxA, mecA, AF331_07970, AF331_07965, AF331_07960, AF331_07955, AF331_07950, AF331_07945, AF331_07940, AF331_07935, AF331_07925, ppnK, AF331_07660, AF331_07445, rnj, AF331_07345, AF331_07105, AF331_05875, AF331_04525, AF331_03765, AF331_03695, AF331_03690, AF331_03485, recU, AF331_03420, AF331_03305, AF331_03300, AF331_03295, AF331_02970, AF331_02300, AF331_01085, dnaI, AF331_00925, nrdR, AF331_00780, AF331_00570
Mostly uncharacterized, incl. ArsC family, and DNA replication, synthesis of RNA primer: AF331_19665, AF331_19660, rpoE, AF331_17225, AF331_17345, AF331_08785, spxA, mecA, AF331_07970, AF331_07965, AF331_07960, AF331_07955, AF331_07950, AF331_07945, AF331_07940, AF331_07935, AF331_07925, ppnK, rnj, AF331_07345, AF331_07105, AF331_05875, AF331_04525, recU, AF331_03420, AF331_02300, dnaI, AF331_00925, nrdR, AF331_00780, AF331_00570
Mixed, incl. ArsC family, and DNA replication, synthesis of RNA primer: AF331_19665, AF331_19660, rpoE, AF331_17225, AF331_17345, AF331_08785, spxA, mecA, AF331_07970, AF331_07965, AF331_07960, rnj, AF331_07345, AF331_07105, AF331_05875, AF331_04525, recU, AF331_03420, AF331_02300, dnaI, AF331_00925, nrdR, AF331_00780, AF331_00570
Mixed, incl. DnaD domain, and Restriction endonuclease type II-like: AF331_19665, AF331_19660, AF331_17345, AF331_07105, AF331_05875, recU, AF331_03420, dnaI, AF331_00925, nrdR, AF331_00780
Mixed, incl. DnaD domain, and Chromosomal replication initiator protein DnaA: AF331_17345, AF331_07105, AF331_03420, dnaI, AF331_00925, nrdR
Mixed, incl. Restriction endonuclease type II-like, and Triphosphoric monoester hydrolase activity: AF331_19665, AF331_19660, AF331_05875, recU, AF331_00780
Recombinational repair, and ArsC family: rpoE, AF331_08785, spxA, AF331_07345, AF331_00570
Mixed, incl. RelA/SpoT, and NAD kinase: AF331_07950, AF331_07945, AF331_07940, AF331_07935, AF331_07925, ppnK
Mixed, incl. Sulfatase, N-terminal, and SGNH hydrolase-type esterase domain: AF331_19010, AF331_09875, AF331_11335, AF331_16000, AF331_16255, AF331_17760, AF331_08430, AF331_08425, AF331_08420, AF331_08415, AF331_08410, AF331_07660, AF331_07445, AF331_03765, AF331_03695, AF331_03690, AF331_03485, AF331_03305, AF331_03300, AF331_03295, AF331_02970, AF331_01085
Mixed, incl. Sulfatase, N-terminal, and SGNH hydrolase-type esterase domain: AF331_19010, AF331_09875, AF331_11335, AF331_16000, AF331_16255, AF331_17760, AF331_07660, AF331_07445, AF331_03765, AF331_03695, AF331_03690, AF331_03485, AF331_03305, AF331_03300, AF331_03295, AF331_02970, AF331_01085
Mixed, incl. Sulfatase, N-terminal, and SGNH hydrolase-type esterase domain: AF331_19010, AF331_09875, AF331_11335, AF331_16255, AF331_17760, AF331_03765, AF331_03695, AF331_03690, AF331_03485, AF331_03305, AF331_03300, AF331_03295
Mixed, incl. SGNH hydrolase-type esterase domain, and Tetratricopeptide repeat: AF331_16255, AF331_03765, AF331_03695, AF331_03690, AF331_03305, AF331_03300, AF331_03295
Sulfatase, N-terminal, and Zinc ion binding: AF331_19010, AF331_09875, AF331_11335, AF331_17760, AF331_03485
Mixed, incl. NO signalling/Golgi transport ligand-binding domain superfamily, and PDZ domain 6: AF331_16000, AF331_07660, AF331_07445, AF331_02970, AF331_01085
Mixed, incl. EcsC protein, and DoxX-like family: AF331_08430, AF331_08425, AF331_08420, AF331_08415, AF331_08410
Mostly uncharacterized, incl. Chromatin remodeling, and Lysin motif: AF331_19245, AF331_19160, AF331_19155, AF331_09700, AF331_14195, AF331_14190, AF331_14185, AF331_14180, AF331_14150, AF331_14015, AF331_14010, AF331_10425, AF331_10385, AF331_10050, AF331_09100, AF331_15415, AF331_16125, AF331_17530, AF331_08470, AF331_08465, AF331_08460, AF331_07880, AF331_07850, AF331_07570, AF331_07450, AF331_07440, AF331_05905, AF331_05900, AF331_05895, AF331_05780, AF331_05455, AF331_04735, AF331_04570, AF331_04260, AF331_04255, AF331_03455, AF331_03080, GCA_900166615_03690, AF331_03070, AF331_03060, AF331_03050, AF331_02145, AF331_02120, AF331_01700, AF331_01520, AF331_01165, AF331_00325, AF331_00230, AF331_00225, AF331_00220
Mostly uncharacterized, incl. Chromatin remodeling, and Carbohydrate derivative catabolic process: AF331_19245, AF331_19160, AF331_19155, AF331_09700, AF331_14150, AF331_14015, AF331_14010, AF331_10425, AF331_10385, AF331_10050, AF331_09100, AF331_15415, AF331_16125, AF331_17530, AF331_08470, AF331_08465, AF331_08460, AF331_07880, AF331_07850, AF331_07570, AF331_07450, AF331_05780, AF331_05455, AF331_04735, AF331_04570, AF331_03455, AF331_02145, AF331_02120, AF331_01700, AF331_01520, AF331_01165, AF331_00325, AF331_00230, AF331_00225, AF331_00220
Mostly uncharacterized, incl. Chromatin remodeling, and GIY-YIG endonuclease: AF331_19245, AF331_19160, AF331_19155, AF331_09700, AF331_15415, AF331_16125, AF331_07880, AF331_07850, AF331_07570, AF331_07450, AF331_05780, AF331_05455, AF331_04570, AF331_03455, AF331_02145, AF331_01700, AF331_01520, AF331_01165, AF331_00230, AF331_00225, AF331_00220
Mixed, incl. Tetratricopeptide repeat, and Protein of unknown function DUF2187: AF331_15415, AF331_16125, AF331_07880, AF331_07850, AF331_07570, AF331_03455, AF331_02145, AF331_01700, AF331_01520, AF331_01165
Mixed, incl. Tetratricopeptide repeat, and Virion: AF331_07880, AF331_07850, AF331_01700, AF331_01520, AF331_01165
Mixed, incl. Chromatin remodeling, and GIY-YIG endonuclease: AF331_19245, AF331_19160, AF331_19155, AF331_09700, AF331_07450, AF331_05780, AF331_05455, AF331_04570
Mostly uncharacterized, incl. 4Fe-4S single cluster domain, and Domain of unknown function DUF1648: AF331_14150, AF331_14015, AF331_14010, AF331_10425, AF331_10385, AF331_10050, AF331_09100, AF331_17530, AF331_08470, AF331_08465, AF331_08460, AF331_04735, AF331_02120, AF331_00325
Mixed, incl. 4Fe-4S single cluster domain, and Deoxyribonucleotide catabolic process: AF331_14015, AF331_14010, AF331_17530, AF331_04735, AF331_02120, AF331_00325
glutaminyl-tRNA synthase (glutamine-hydrolyzing) activity, and Aminoacyl-tRNA synthetase, class II (D/K/N): gatC, gatA, gatB, asnC, AF331_03135
Mixed, incl. Toxic anion resistance, and Protein of unknown function DUF896: AF331_07440, AF331_05905, AF331_05900, AF331_05895, AF331_04260, AF331_04255, AF331_03050
